Bardet-Biedl syndrome
Sus scrofa pathway, WikiPathways WP5234
This pathway was inferred from Homo sapiens pathway WP5234.gpml (WP5234_r134514) with a 92.0% conversion rate.
Classified as: ciliopathy; disease pathway; Bardet-Biedl syndrome

Bardet-Biedl Syndrome is a rare autosomal recessive genetic disorder. Most individuals carry mutations encoding for the intraflagellar transport complex, especially the BBSome complex and assembly or functional proteins within the primary cilium. These mutations lead to multisystemic ciliopathies, commonly characterized by rod-cone dystrophy, obesity, postaxial polydactyly, cognitive impairment, hypogonadotropic hypogonadism, genitourinary malformations, renal malformation and/or renal parenchymal disease. The syndrome has a prevalence of 1:125 000 to 1:160 000 in the Western hemisphere and a higher prevalence in isolated communities like Newfoundland 1:17 500 or Arabic regions 1:13 500 to 1:65 000 cases.

Interactions:
- ARL13B stimulates [Hedgehog signaling pathway]
- [Hedgehog signaling pathway] stimulates PTCH1
- [Hedgehog signaling pathway] stimulates PKD1
- [Hedgehog signaling pathway] stimulates PKD1L1
- PKD1 -> PKD2
- PKD1L1 -> GLI2
- GLI2 stimulates [Hedgehog signaling pathway]
- KIF7 stimulates [Hedgehog signaling pathway]
- KIF7 -| [Hedgehog signaling pathway]
- SMO binds PTCH1
- RAB23 stimulates SUFU
- RAB23 stimulates GLI2
- RAB23 stimulates GLI3
- RAB23 stimulates Vesicles
- SUFU -| [Hedgehog signaling pathway]
- GLI3 -| [Hedgehog signaling pathway]
- OCRL stimulates Vesicles
- CILK1 binds PTCH1
- CILK1 stimulates BBS5:BBIP1:BBS9:BBS1:BBS2:BBS4:TTC8:BBS7 complex
- BBS5:BBIP1:BBS9:BBS1:BBS2:BBS4:TTC8:BBS7 complex binds IFT27:IFT74:IFT172:IFT80:CLUAP1 (IFT38):IFT57:IFT52:IFT81:TRAF3IP1 (IFT54) complex
- BBS5:BBIP1:BBS9:BBS1:BBS2:BBS4:TTC8:BBS7 complex binds TTC21B:IFT122:IFT140:IFT43:WDR35:WDR19 complex
- IFT27:IFT74:IFT172:IFT80:CLUAP1 (IFT38):IFT57:IFT52:IFT81:TRAF3IP1 (IFT54) complex binds BBS5:BBIP1:BBS9:BBS1:BBS2:BBS4:TTC8:BBS7 complex
- IFT27:IFT74:IFT172:IFT80:CLUAP1 (IFT38):IFT57:IFT52:IFT81:TRAF3IP1 (IFT54) complex binds DYNC2LI1:DYNC2I1:DYNC2I2:DYNC2H1:TCTEX1D2 complex
- DYNC2LI1:DYNC2I1:DYNC2I2:DYNC2H1:TCTEX1D2 complex binds IFT27:IFT74:IFT172:IFT80:CLUAP1 (IFT38):IFT57:IFT52:IFT81:TRAF3IP1 (IFT54) complex
- DYNC2LI1:DYNC2I1:DYNC2I2:DYNC2H1:TCTEX1D2 complex binds TTC21B:IFT122:IFT140:IFT43:WDR35:WDR19 complex
- TTC21B:IFT122:IFT140:IFT43:WDR35:WDR19 complex binds BBS5:BBIP1:BBS9:BBS1:BBS2:BBS4:TTC8:BBS7 complex
- TTC21B:IFT122:IFT140:IFT43:WDR35:WDR19 complex binds DYNC2LI1:DYNC2I1:DYNC2I2:DYNC2H1:TCTEX1D2 complex
- FLCN binds IFT27:IFT74:IFT172:IFT80:CLUAP1 (IFT38):IFT57:IFT52:IFT81:TRAF3IP1 (IFT54) complex
- FLCN binds DYNC2LI1:DYNC2I1:DYNC2I2:DYNC2H1:TCTEX1D2 complex
- FLCN binds TTC21B:IFT122:IFT140:IFT43:WDR35:WDR19 complex
- LCA5 binds IFT27:IFT74:IFT172:IFT80:CLUAP1 (IFT38):IFT57:IFT52:IFT81:TRAF3IP1 (IFT54) complex
- LCA5 binds TTC21B:IFT122:IFT140:IFT43:WDR35:WDR19 complex
- IQCB1 stimulates BBS5:BBIP1:BBS9:BBS1:BBS2:BBS4:TTC8:BBS7 complex
- IQCB1 stimulates BBS2
- IQCB1 stimulates BBS5
- IQCB1 stimulates CEP290
- CEP290 stimulates MKS1
- CEP290 binds DNA
- DNA is linked to ARNTL (BMAL1)
- ARNTL (BMAL1) drives transcription or translation of ARNTL (BMAL1) (stimulated by USP9X)
- TRIM32 cleaves BBS2
- ARL6 is required for BBS5:BBIP1:BBS9:BBS1:BBS2:BBS4:TTC8:BBS7 complex
- NPHP3 stimulates [Wnt signaling]
- [Wnt signaling] stimulates INVS
- [Wnt signaling] stimulates TMEM67
- INVS binds IFT27:IFT74:IFT172:IFT80:CLUAP1 (IFT38):IFT57:IFT52:IFT81:TRAF3IP1 (IFT54) complex
- INVS binds BBS5:BBIP1:BBS9:BBS1:BBS2:BBS4:TTC8:BBS7 complex
- INVS binds TTC21B:IFT122:IFT140:IFT43:WDR35:WDR19 complex
- EVC2:EVC complex stimulates [Hedgehog signaling pathway]
- NEK8 stimulates Basal Body
- NEK8 -| [DNA damage response]
- [DNA damage response] stimulates DNA
- Axoneme is linked to (CFAP410, CEP41)
- (CFAP410, CEP41) stimulates Basal Body
- TMEM107 stimulates [Hedgehog signaling pathway]
- SCLT1 stimulates CEP164 (PMID 23348840)
- LZTFL1 stimulates BBS5:BBIP1:BBS9:BBS1:BBS2:BBS4:TTC8:BBS7 complex
- LZTFL1 stimulates Basal Body
- PDE6D stimulates ARL3
- ARL3 binds BBS5:BBIP1:BBS9:BBS1:BBS2:BBS4:TTC8:BBS7 complex
- BBS12:BBS10:MKKS complex stimulates BBS5:BBIP1:BBS9:BBS1:BBS2:BBS4:TTC8:BBS7 complex
- WDPCP stimulates TTC21B:IFT122:IFT140:IFT43:WDR35:WDR19 complex
- WDPCP stimulates Basal Body
- MAK stimulates Basal Body
- MAK modifies DNA
- SDCCAG8 -| [DNA damage response]
- NEK1 stimulates Basal Body
- NEK1 -| [DNA damage response]
- USP9X stimulates DNA
- [Generic transcription pathway] stimulates [Translation factors] (stimulated by WDPCP)
- [Translation factors] modifies DNA
- CRX drives transcription or translation of DNA
- ZIC2 drives transcription or translation of DNA

Also drawn, without a connecting line: EFHC2:EFHC1 complex; (CNGB1, CNGA1); CEP104; DCDC2; GPR161; PCARE; INPP5E; RP2; PKHD1; CFAP418; SCAPER

Genes and proteins (86): BMAL1, IFT27, IFT74, IFT172, IFT80, SCAPER, EFHC2, BBS5, CEP164, CEP290, BBIP1, BBS9, TMEM67, TRIM32, FUZ, CRX, ZIC2, WDPCP, TTC21B, CFAP418, BBS1, IFT122, KIF7, SDCCAG8, BBS12, BBS10, BBS2, PTCH1, BBS4, TMEM107, TTC8, CEP104, MKS1, IFT140, IFT43, ARL6, WDR35, GLI2, LZTFL1, WDR19, MKKS, SCLT1, GLI3, SUFU, TMEM216, DCDC2, EFHC1, CFAP410, PCARE, CNGB1, CNGA1, CEP41, PKD1, PKD2, SMO, OCRL, NEK1, LCA5, IQCB1, INPP5E, GPR161, FLCN, USP9X, RAB23, PKHD1, NEK8, NPHP3, INVS, EVC2, EVC, ARL3, RP2, PDE6D, ARL13B, MAK, CILK1, DYNC2LI1, DYNC2I1, DYNC2I2, DYNC2H1, IFT38, IFT57, IFT52, IFT81, IFT54, BBS7

Linked pathways: Translation factors; Generic transcription pathway; Wnt signaling; Ciliopathies; DNA damage response; Hedgehog signaling pathway
Diagram labels: Legend; Genes identified & linked with BBS; Gene; Extended genes linked with ciliopathies; Function unknown; IFT-B Complex; Retrograde; Antrograde; BBSome Complex; IFT-A Complex; Chaperonins
Literature for components:
- IFT27: PMID 25446516, 30761183
- IFT74: PMID 33689014, 33748949
- IFT172: PMID 25168386, 26763875, 31850339
- IFT80: PMID 28698599
- SCAPER: PMID 30723319, 30561111
- ARNTL (BMAL1): PMID 29300726
- EFHC2: PMID 28698599
- BBS5: PMID 26867008, 32776140
- CEP164: PMID 32055034, 27708425
- CEP290: PMID 24664739, 33370260, 23943788, 24807808, 20819941
- BBIP1: PMID 24026985
- BBS9: PMID 33771153, 26846096, 34692830
- TMEM67: PMID 21110233
- TRIM32: PMID 16606853, 24500717
- CRX: PMID 28698599
- ZIC2: PMID 28698599
- WDPCP: PMID 32055034, 25427950, 29588463
- TTC21B: PMID 28698599
- CFAP418: PMID 27008867, 29127258, 29440555
- BBS1: PMID 10577922, 31283077
- IFT122: PMID 28698599
- KIF7: PMID 28698599
- SDCCAG8: PMID 32926352, 27224062
- BBS12: PMID 20648243, 29633607, 28824921
- BBS10: PMID 16582908, 27245532, 28824921
- BBS2: PMID 33688495, 34364070
- [DNA damage response]: PMID 24722439
- PTCH1: PMID 17357787
- BBS4: PMID 15107855, 30902542
- TMEM107: PMID 26518474, 26595381
- TTC8: PMID 25776555, 33681195, 29126234
- CEP104: PMID 28698599
- MKS1: PMID 18327255, 24608809, 21110233
- IFT140: PMID 28698599
- IFT43: PMID 28698599
- ARL6: PMID 32361989, 20207729
- WDR35: PMID 28698599
- GLI2: PMID 28698599
- LZTFL1: PMID 22510444, 23692385
- WDR19: PMID 28698599
- MKKS: PMID 15731008, 28824921, 31989739
- SCLT1: PMID 32253632, 33132306, 30723319
- GLI3: PMID 28698599
- SUFU: PMID 28698599
- TMEM216: PMID 21110233
- DCDC2: PMID 28698599
- EFHC1: PMID 28698599
- CFAP410: PMID 28698599
- PCARE: PMID 28698599
- CNGB1: PMID 28698599
- CNGA1: PMID 28698599
- CEP41: PMID 28698599
- PKD1: PMID 28698599
- NEK1: PMID 28698599
- IQCB1: PMID 28698599
- INPP5E: PMID 28698599
- GPR161: PMID 28698599
- FLCN: PMID 28698599
- RAB23: PMID 28698599
- PKD1L1: PMID 28698599
- NEK8: PMID 27892797
- NPHP3: PMID 28698599
- INVS: PMID 17357787
- EVC2: PMID 28698599
- EVC: PMID 28698599
- ARL3: PMID 31826708
- RP2: PMID 28698599
- PDE6D: PMID 28698599
- ARL13B: PMID 32129762
- MAK: PMID 28698599
- CILK1: PMID 24797473
- DYNC2LI1: PMID 28698599
- DYNC2I1: PMID 28698599
- DYNC2I2: PMID 28698599
- DYNC2H1: PMID 28698599
- TCTEX1D2: PMID 28698599
- CLUAP1 (IFT38): PMID 28698599
- IFT57: PMID 28698599
- IFT52: PMID 28698599
- IFT81: PMID 28698599
- TRAF3IP1 (IFT54): PMID 28698599
- INVS: PMID 28698599
- BBS7: PMID 34957122, 19402160, 33729075
References:
- Schaefer E et al. (2014) Mesoaxial polydactyly is a major feature in Bardet-Biedl syndrome patients with LZTFL1 (BBS17) mutations. Clin Genet. PMID 23692385
- Bales KL et al. (2020) BBSome Component BBS5 Is Required for Cone Photoreceptor Protein Trafficking and Outer Segment Maintenance. Invest Ophthalmol Vis Sci. PMID 32776140
- Maria M et al. (2016) Genetic and clinical characterization of Pakistani families with Bardet-Biedl syndrome extends the genetic and phenotypic spectrum. Sci Rep. PMID 27708425
- Airik R et al. (2014) Renal-retinal ciliopathy gene Sdccag8 regulates DNA damage response signaling. J Am Soc Nephrol. PMID 24722439
- Pawlik B et al. (2010) A Novel Familial BBS12 Mutation Associated with a Mild Phenotype: Implications for Clinical and Molecular Diagnostic Strategies. Mol Syndromol. PMID 20648243
- Logan CV et al. (2011) Molecular genetics and pathogenic mechanisms for the severe ciliopathies: insights into neurodevelopment and pathogenesis of neural tube defects. Mol Neurobiol. PMID 21110233
- Eguether T et al. (2014) IFT27 links the BBSome to IFT for maintenance of the ciliary signaling compartment. Dev Cell. PMID 25446516
- Gouronc A et al. (2020) High prevalence of Bardet-Biedl syndrome in La Réunion Island is due to a founder variant in ARL6/BBS3. Clin Genet. PMID 32361989
- Kim JC et al. (2004) The Bardet-Biedl protein BBS4 targetscargo to the pericentriolar region and is required for microtubule anchoring and cell cycle progression. Nat Genet. PMID 15107855
- Zhang Y et al. (2014) BBS mutations modify phenotypic expression of CEP290-related ciliopathies. Hum Mol Genet. PMID 23943788
- Scheidecker S et al. (2014) Exome sequencing of Bardet-Biedl syndrome patient identifies a null mutation in the BBSome subunit BBIP1 (BBS18). J Med Genet. PMID 24026985
- Sanchez-Navarro I et al. (2018) Combining targeted panel-based resequencing and copy-number variation analysis for the diagnosis of inherited syndromic retinopathies and associated ciliopathies. Sci Rep. PMID 29588463
- Aleman TS et al. (2021) Bardet-Biedl syndrome-7 (BBS7) shows treatment potential and a cone-rod dystrophy phenotype that recapitulates the non-human primate model. Ophthalmic Genet. PMID 33729075
- Kim JC et al. (2005) MKKS/BBS6, a divergent chaperonin-like protein linked to the obesity disorder Bardet-Biedl syndrome, is a novel centrosomal component required for cytokinesis. J Cell Sci. PMID 15731008
- Shamseldin HE et al. (2020) The morbid genome of ciliopathies: an update. Genet Med. PMID 32055034
- Reiter JF et al. (2017) Genes and molecular pathways underpinning ciliopathies. Nat Rev Mol Cell Biol. PMID 28698599
- Lambacher NJ et al. (2016) TMEM107 recruits ciliopathy proteins to subdomains of the ciliary transition zone and causes Joubert syndrome. Nat Cell Biol. PMID 26595381
- Saari J et al. (2015) Compound heterozygosity for a frame shift mutation and a likely pathogenic sequence variant in the planar cell polarity—ciliogenesis gene WDPCP in a girl with polysyndactyly, coarctation of the aorta, and tongue hamartomas. Am J Med Genet A. PMID 25427950
- Jauregui R et al. (2019) SCAPER-associated nonsyndromic autosomal recessive retinitis pigmentosa. Am J Med Genet A. PMID 30561111
- Anosov M et al. (2019) Bardet-Biedl syndrome obesity: BBS4 regulates cellular ER stress in early adipogenesis. Mol Genet Metab. PMID 30902542
- Bujakowska KM et al. (2015) Mutations in IFT172 cause isolated retinal degeneration and Bardet-Biedl syndrome. Hum Mol Genet. PMID 25168386
- Gigante ED et al. (2020) ARL13B regulates Sonic hedgehog signaling from outside primary cilia. Elife. PMID 32129762
- Pruski M et al. (2019) Roles for IFT172 and Primary Cilia in Cell Migration, Cell Division, and Neocortex Development. Front Cell Dev Biol. PMID 31850339
- Niederlova V et al. (2019) Meta-analysis of genotype-phenotype associations in Bardet-Biedl syndrome uncovers differences among causative genes. Hum Mutat. PMID 31283077
- Trott AJ et al. (2018) Regulation of circadian clock transcriptional output by CLOCK:BMAL1. PLoS Genet. PMID 29300726
- Schneider S et al. (2021) Loss of Ciliary GeneBbs8Results in Physiological Defects in the Retinal Pigment Epithelium. Front Cell Dev Biol. PMID 33681195
- Wormser O et al. (2019) SCAPER localizes to primary cilia and its mutation affects cilia length, causing Bardet-Biedl syndrome. Eur J Hum Genet. PMID 30723319
- Álvarez-Satta M et al. (2017) Bardet-Biedl Syndrome as a Chaperonopathy: Dissecting the Major Role of Chaperonin-Like BBS Proteins (BBS6-BBS10-BBS12). Front Mol Biosci. PMID 28824921
- Schaefer E et al. (2019) Identification and Characterization of Known Biallelic Mutations in theIFT27(BBS19) Gene in a Novel Family With Bardet-Biedl Syndrome. Front Genet. PMID 30761183
- Yıldız Bölükbaşı E et al. (2018) Homozygous mutation inCEP19,a gene mutated in morbid obesity, in Bardet-Biedl syndrome with predominant postaxial polydactyly. J Med Genet. PMID 29127258
- Wiens CJ et al. (2010) Bardet-Biedl syndrome-associated small GTPase ARL6 (BBS3) functions at or near the ciliary gate and modulates Wnt signaling. J Biol Chem. PMID 20207729
- Suárez-González J et al. (2021) Novel biallelic variant in BBS9 causative of Bardet-Biedl syndrome: expanding the spectrum of disease-causing genetic alterations. BMC Med Genomics. PMID 33771153
- Ting CY et al. (2021) Generation of induced pluripotent stem cells from a Bardet-Biedl syndrome patient carrying a homologous BBS2 c.534 + 1G > T mutation. Stem Cell Res. PMID 34364070
- Chang PE et al. (2021) BBS7-SHH Signaling Activity Regulates Primary Cilia for Periodontal Homeostasis. Front Cell Dev Biol. PMID 34957122
- Tanos BE et al. (2013) Centriole distal appendages promote membrane docking, leading to cilia initiation. Genes Dev. PMID 23348840
- Zhang Y et al. (2021) A Novel BBS9 Mutation Identified via Whole-Exome Sequencing in a Chinese Family with Bardet-Biedl Syndrome. Biomed Res Int. PMID 34692830
- Stoetzel C et al. (2006) BBS10 encodes a vertebrate-specific chaperonin-like protein and is a major BBS locus. Nat Genet. PMID 16582908
- Bolch SN et al. (2016) A Splice Variant of Bardet-Biedl Syndrome 5 (BBS5) Protein that Is Selectively Expressed in Retina. PLoS One. PMID 26867008
- Horiuchi K et al. (2020) Bardet-Biedl Syndrome Caused by Skipping of SCLT1 Complicated by Microvesicular Steatohepatitis. Intern Med. PMID 33132306
- Abeyta A et al. (2017) NEK8 regulates DNA damage-induced RAD51 foci formation and replication fork protection. Cell Cycle. PMID 27892797
- Mardy AH et al. (2021) Third case of Bardet-Biedl syndrome caused by a biallelic variant predicted to affect splicing of IFT74. Clin Genet. PMID 33748949
- Chaya T et al. (2014) ICK is essential for cell type-specific ciliogenesis and the regulation of ciliary transport. EMBO J. PMID 24797473
- Dilan TL et al. (2018) Bardet-Biedl syndrome-8 (BBS8) protein is crucial for the development of outer segments in photoreceptor neurons. Hum Mol Genet. PMID 29126234
- Schaefer E et al. (2016) Identification of a novel mutation confirms the implication of IFT172 (BBS20) in Bardet-Biedl syndrome. J Hum Genet. PMID 26763875
- Tobin JL et al. (2007) Bardet-Biedl syndrome: beyond the cilium. Pediatr Nephrol. PMID 17357787
- Bahmanpour Z et al. (2021) A novel splice site mutation in the SDCCAG8 gene in an Iranian family with Bardet-Biedl syndrome. Int Ophthalmol. PMID 32926352
- Marion V et al. (2012) Exome sequencing identifies mutations in LZTFL1, a BBSome and smoothened trafficking regulator, in a family with Bardet--Biedl syndrome with situs inversus and insertional polydactyly. J Med Genet. PMID 22510444
- Shylo NA et al. (2016) TMEM107 Is a Critical Regulator of Ciliary Protein Composition and Is Mutated in Orofaciodigital Syndrome. Hum Mutat. PMID 26518474
- Burnight ER et al. (2014) CEP290 gene transfer rescues Leber congenital amaurosis cellular phenotype. Gene Ther. PMID 24807808
- Leitch CC et al. (2008) Hypomorphic mutations in syndromic encephalocele genes are associated with Bardet-Biedl syndrome. Nat Genet. PMID 18327255
- Powell L et al. (2021) ARL3, a small GTPase with a functionally conserved role in primary cilia and immune synapses. Small GTPases. PMID 31826708
- Chiang AP et al. (2006) Homozygosity mapping with SNP arrays identifies TRIM32, an E3 ubiquitin ligase, as a Bardet-Biedl syndrome gene (BBS11). Proc Natl Acad Sci U S A. PMID 16606853
- Heon E et al. (2016) Mutations in C8ORF37 cause Bardet Biedl syndrome (BBS21). Hum Mol Genet. PMID 27008867
- Nikkhah E et al. (2018) Identification of A Novel Compound Heterozygous Mutation in BBS12 in An Iranian Family with Bardet-Biedl Syndrome Using Targeted Next Generation Sequencing. Cell J. PMID 29633607
- Goyal S et al. (2020) Novel mutation in MKKS/BBS6 linked with arRP and polydactyly in a family of North Indian origin. Clin Exp Ophthalmol. PMID 31989739
- Ramachandran H et al. (2014) Interaction with the Bardet-Biedl gene product TRIM32/BBS11 modifiesthe half-life and localization of Glis2/NPHP7. J Biol Chem. PMID 24500717
- Lorès P et al. (2021) A missense mutation in IFT74, encoding for an essential component for intraflagellar transport of Tubulin, causes asthenozoospermia and male infertility without clinical signs of Bardet-Biedl syndrome. Hum Genet. PMID 33689014
- Bin J et al. (2009) BBS7 and TTC8 (BBS8) mutations play a minor role in the mutational load of Bardet-Biedl syndrome in a multiethnic population. Hum Mutat. PMID 19402160
- Sharif AS et al. (2018) C8ORF37 Is Required for Photoreceptor Outer Segment Disc Morphogenesis by Maintaining Outer Segment Membrane Protein Homeostasis. J Neurosci. PMID 29440555
- Airik R et al. (2016) SDCCAG8 Interacts with RAB Effector Proteins RABEP2 and ERC1 and Is Required for Hedgehog Signaling. PLoS One. PMID 27224062
- Young TL et al. (1999) A founder effect in the newfoundland population reduces the Bardet-Biedl syndrome I (BBS1) interval to 1 cM. Am J Hum Genet. PMID 10577922
- Fieggen K et al. (2016) Bardet Biedl syndrome in South Africa: A single founder mutation. S Afr Med J. PMID 27245532
- Xing DJ et al. (2014) Comprehensive molecular diagnosis of Bardet-Biedl syndrome by high-throughput targeted exome sequencing. PLoS One. PMID 24608809
- Wu Z et al. (2020) CEP290 is essential for the initiation of ciliary transition zone assembly. PLoS Biol. PMID 33370260
- Ali G et al. (2021) Identification of a Novel Homozygous Missense (c.443A>T:p.N148I) Mutation inBBS2in a Kashmiri Family with Bardet-Biedl Syndrome. Biomed Res Int. PMID 33688495
- Drivas TG et al. (2014) CEP290 and the primary cilium. Adv Exp Med Biol. PMID 24664739
- Wang L et al. (2018) The regulation of cilium assembly and disassembly in development and disease. Development. PMID 30224385
- Murphy D et al. (2015) Alternative Splicing Shapes the Phenotype of a Mutation in BBS8 To Cause Nonsyndromic Retinitis Pigmentosa. Mol Cell Biol. PMID 25776555
- Khan MA et al. (2016) Homozygosity mapping identified a novel protein truncating mutation (p.Ser100Leufs*24) of the BBS9 gene in a consanguineous Pakistani family with Bardet Biedl syndrome. BMC Med Genet. PMID 26846096
- Craige B et al. (2010) CEP290 tethers flagellar transition zone microtubules to the membrane and regulates flagellar protein content. J Cell Biol. PMID 20819941
- Morisada N et al. (2020) Bardet-Biedl syndrome in two unrelated patients with identical compound heterozygous SCLT1 mutations. CEN Case Rep. PMID 32253632